Porphyrin and chlorophyll metabolism in Bacillus massiliglaciei
Subsystem of 1816693.3 (emmamglass/ProbioticsAndWomensHealth), a genome-scale metabolic model of Bacillus massiliglaciei. It holds 31 reactions and 42 genes.
The model file names no subsystems; reactions are grouped by the subsystem or pathway that their identifiers have in BiGG, VMH, KEGG or MetaCyc, so a group may be only a fragment of its pathway.
The model names genes by KEGG entries, such as fpa:FPR_29210. These are probably homologs, not this organism's own genes.

1. S-Adenosyl-L-Methionine:Cobalt-Precorrin-5B (C1)-Methyltransferase, EC 2.1.1.195
   S-Adenosyl-L-methionine + Cobalt-precorrin 5B <-> S-Adenosyl-homocysteine + H+ + Cobalt-precorrin 6  (cytosol)
   Genes: fpa:FPR_29210 or fpr:FP2_02770 or pth:PTH_0951 or fpra:CG447_11805

2. Uroporphyrinogen Methyltransferase, EC 2.1.1.107
   2 S-Adenosyl-L-methionine + UroporphyrinogenIII <-> 2 S-Adenosyl-homocysteine + H+ + Precorrin 2  (cytosol)
   Genes: pbut:DTO10_00280

3. Precorrin 5 <=> Precorrin 6X, EC 2.1.1.152
   Precorrin 5 + H2O + S-Adenosyl-L-methionine <-> Precorrin 6A + S-Adenosyl-homocysteine + Acetate + 2 H+  (cytosol)
   Genes: mbry:B1812_16085

4. S-Adenosyl-L-methionine:uroporphyrin-III C-methyltransferase, EC 1.3.1.76
   Precorrin 2 + NAD <-> NADH + 2 H+ + Sirohydrochlorin  (cytosol)
   Genes: bsj:UP17_12930

5. Sirohydrochlorin Ferrochelatase, EC 4.99.1.4
   Sirohydrochlorin + Fe2+ <-> Siroheme + 2 H+  (cytosol)
   Genes: bmet:BMMGA3_02585 or bsj:UP17_12930

6. Anaerobic Cobalt Chelatase, EC 4.99.1.3
   Co2+ + Sirohydrochlorin <-> Cobalt-precorrin 2 + 2 H+  (cytosol)
   Genes: kal:KALB_1452

7. adenosylcobinamide amidohydrolase, EC 3.5.1.90
   1-Aminopropan-2-ol + Adenosylcobyric acid <-> Adenosyl cobinamide + H2O  (cytosol)
   Genes: sesp:BN6_28070

8. rxn04413, EC 2.7.1.156
   GTP + Adenosyl cobinamide <-> Adenosyl cobinamide phosphate + GDP + H+  (cytosol)
   Genes: nmk:CHR53_11240 or pbut:DTO10_11155 or adg:Adeg_1704

9. Adenosyl cobinamide phosphate guanyltransferase, EC 2.7.7.62
   GTP + Adenosyl cobinamide phosphate <-> Adenosylcobinamide-GDP + PPi  (cytosol)
   Genes: nmk:CHR53_11240 or pbut:DTO10_11155 or adg:Adeg_1704

10. Cobs, EC 2.7.8.26
   alpha-Ribazole + Adenosylcobinamide-GDP <-> Calomide + H+ + GMP  (cytosol)
   Genes: pasa:BAOM_4937

11. Atp:Cob(I)Alamin Co-Beta-Adenosyltransferase, EC 2.5.1.17
   Cbl + ATP <-> Calomide + Triphosphate  (cytosol)
   Genes: bmur:ABE28_023225

12. ATP:cobinamide Cobeta-adenosyltransferase, EC 2.5.1.17
   Cobinamide + ATP <-> Triphosphate + Adenosyl cobinamide  (cytosol)
   Genes: bmur:ABE28_023225

13. ATP:cob(I)yrinic acid-a,c-diamide Cobeta-adenosyltransferase, EC 2.5.1.17
   Cob(I)yrinate diamide + ATP <-> Adenosyl cobyrinate diamide + Triphosphate  (cytosol)
   Genes: bmur:ABE28_023225

14. Adenosyl cobinamide kinase, EC 2.7.1.156
   Adenosyl cobinamide + ATP <-> Adenosyl cobinamide phosphate + ADP + H+  (cytosol)
   Genes: nmk:CHR53_11240 or pbut:DTO10_11155 or adg:Adeg_1704

15. Ferroxidase, Iron Ii:Oxygen Oxidoreductase, EC 1.16.3.1
   4 Fe2+ + O2 + 4 H+ <-> 4 fe3 + 2 H2O  (cytosol)
   Genes: tep:TepRe1_0133

16. (S)-4-Amino-5-oxopentanoate 4,5-aminomutase, EC 5.4.3.8
   L-Glutamate1-semialdehyde <-> 5-Aminolevulinate  (cytosol)
   Genes: pasa:BAOM_3996 or nfa:NFA_14400 or pbut:DTO10_15225

17. 5-Aminolevulinate hydro-lyase(adding 5-aminolevulinate and, EC 4.2.1.24
   2 5-Aminolevulinate -> 2 H2O + H+ + Porphobilinogen  (cytosol)
   Genes: bsj:UP17_17650

18. (4-[2-carboxyethyl]-3-[carboxymethyl]pyrrol-2-yl)methyltransferase (hydrolysing), EC 2.5.1.61, 4.3.1.8
   4 Porphobilinogen + H2O -> 4 NH3 + Hydroxymethylbilane  (cytosol)
   Genes: pbut:DTO10_04505

19. Hydroxymethylbilane hydro-lyase(cyclizing), EC 4.2.1.75
   Hydroxymethylbilane <-> UroporphyrinogenIII + H2O  (cytosol)
   Genes: bmur:ABE28_017515 or ial:IALB_0540 or bmur:ABE28_016455

20. Uroporphyrinogen Iii Decarboxylase, EC 4.1.1.37
   4 H+ + UroporphyrinogenIII -> 4 CO2 + CoproporphyrinogenIII  (cytosol)
   Genes: pbut:DTO10_18325

21. Coproporphyrinogen-Iii:S-Adenosyl-L-Methionine Oxidoreductase(Decarboxylating), EC 1.3.98.3, 1.3.99.22
   CoproporphyrinogenIII + 2 S-Adenosyl-L-methionine <-> ProtoporphyrinogenIX + 2 CO2 + 2 L-Methionine + 2 5'-Deoxyadenosine  (cytosol)
   Genes: pasa:BAOM_0975 or bhk:B4U37_15375 or csr:Cspa_c34350

22. Protoporphyrinogen Oxidase (Ppox), EC 1.3.3.4
   3 O2 + 2 ProtoporphyrinogenIX <-> 6 H2O + 2 Protoporphyrin  (cytosol)
   Genes: pih:UB51_08010

23. FCLT, EC 4.99.1.1
   Protoporphyrin + Fe2+ <-> Heme + 2 H+  (cytosol)
   Genes: pasa:BAOM_1011 or aji:C0Z10_02090

24. Heme O Biosynthesis, EC 2.5.1.-
   Heme + Farnesyldiphosphate + H2O <-> hemeO + PPi + H+  (cytosol)
   Genes: pasa:BAOM_1526 or bmq:BMQ_2085

25. Magnesium-protoporphyrin IX chelatase, EC 6.6.1.1
   Mg + H2O + ATP + Protoporphyrin <-> Mg-protoporphyrin IX + ADP + Phosphate + 3 H+  (cytosol)
   Genes: mka:MK0192

26. CobT, EC 2.4.2.21
   Dimethylbenzimidazole + Nicotinate ribonucleotide <-> H+ + Niacin + alpha-Ribazole 5'-phosphate  (cytosol)
   Genes: bpsa:BBU_1201 or bpl:BURPS1106A_1037

27. alpha-ribazole 5-phosphate phosphatase, EC 3.1.3.73
   alpha-Ribazole 5'-phosphate + H2O -> alpha-Ribazole + Phosphate  (cytosol)
   Genes: miq:B5D77_20905 or thep:DYI95_010310 or mick:B1A86_00004680 or caqu:CAQU_08790

28. precorrin-8X methylmutase, EC 5.4.1.2, 5.4.99.60
   Cobalt-precorrin 8 <-> Cobyrinate + H+  (cytosol)
   Genes: ana:alr3162

29. Precorrin 8X 11,12-methylmutase, EC 5.4.1.2, 5.4.99.61
   Precorrin 8 + 3 H+ <-> Hydrogenobyrinate  (cytosol)
   Genes: ana:alr3162

30. Hydrogenobyrinic-Acid-A,C-Diamide:Cobalt Cobalt-Ligase (Adp-Forming), EC 6.6.1.2
   Hydrogenobyrinate diamide + H2O + ATP + Co2+ <-> Cob(II)yrinate diamide + ADP + Phosphate + 5 H+  (cytosol)
   Genes: ruk:A4V00_03225

31. RXN-10642, EC 4.1.1.37
   UroporphyrinogenI + 4 H+ -> CoproporphyrinogenI + 4 CO2  (cytosol)
   Genes: pbut:DTO10_18325

Genes: fpa:FPR_29210, fpr:FP2_02770, pth:PTH_0951, fpra:CG447_11805, pasa:BAOM_1526, bmq:BMQ_2085, bmur:ABE28_017515, ial:IALB_0540, bmur:ABE28_016455, miq:B5D77_20905, thep:DYI95_010310, mick:B1A86_00004680, caqu:CAQU_08790, sesp:BN6_28070, tep:TepRe1_0133, nmk:CHR53_11240, pbut:DTO10_11155, adg:Adeg_1704, pasa:BAOM_3996, nfa:NFA_14400, pbut:DTO10_15225, bmet:BMMGA3_02585, bsj:UP17_12930, pasa:BAOM_1011, aji:C0Z10_02090, kal:KALB_1452, bpsa:BBU_1201, bpl:BURPS1106A_1037, pbut:DTO10_04505, ana:alr3162, pasa:BAOM_0975, bhk:B4U37_15375, csr:Cspa_c34350, pbut:DTO10_00280, mka:MK0192, bsj:UP17_17650, pasa:BAOM_4937, mbry:B1812_16085, pih:UB51_08010, ruk:A4V00_03225, bmur:ABE28_023225, pbut:DTO10_18325